Organism: Cardamine hirsuta
Source: MapMan bin assignment (PLAZA 5.0)

Genes assigned to this bin (1):
- CARHR023130

MapMan bin: External stimuli response > light > UV-A/blue light > zeitlupe-mediated photoperception > regulator protein (GIGANTEA)
Identifier: 26.1.2.3.2
Parent bin: External stimuli response > light > UV-A/blue light > zeitlupe-mediated photoperception
